Exchange and demand reactions in Deinococcus phoenicis 1P10ME
Subsystem of EMBL GEMs Deinococcus phoenicis 1P10ME, a genome-scale metabolic model of Deinococcus phoenicis 1P10ME. It holds 122 reactions.

Boundary reactions, extracellular space, both ways: D-Glucose; H2O; 2',3'-Cyclic AMP; 2',3'-Cyclic CMP; 2',3'-Cyclic GMP; 2',3'-Cyclic UMP; H+; 2-Phosphoglycolate; L-Leucine; 3'-AMP; 3'-cmp; 3'-GMP; 3'-UMP; 4-Hydroxybenzaldehyde; L-Alanine; 4-Hydroxy-L-threonine; Chloride; L-alanine-D-glutamate-meso-2,6-diaminoheptanedioate-D-alanine; Dextrin; L-Arabinose; Acetoacetate; Acetaldehyde; Acetate; Choline; Phosphate; Inosine; Ammonium; Adenine; D-Alanyl-D-alanine; L-Asparagine; D-Alanine; L-Glutamine; L-Threonine; L-Arginine; Maltose; Maltotriose; N-Acetyl-D-glucosamine(anhydrous)N-Acetylmuramic acid; D Arabinose; Fe3+; L-Lysine; Arsenite; Arsenate; Potassium; Methanol; Benzaldehyde; Benzoate; Calcium; Citrate; Magnesium; Mn2+; Co2+; Zinc; CO2; Cu2+; Cu+; O2; L-Glutamate; Decanoate (n-C10:0); D-Lactate; Deoxyribose; Fe2+; D-Fructose; Fructoselysine; D-Galactose; Reduced glutathione; D-Gluconate; D-Glucuronate; Glycerol 3-phosphate; D-Glyceraldehyde; Glycine betaine; Glycerol; 4-Amino-4-deoxy-L-arabinose modified core oligosaccharide lipid A (G. metallireducens, variant 1); Carbonic acid; Hydrogen sulfide; 3-hydroxycinnamic acid; L-Homoserine; 4-Hydroxyphenylacetate; 3-(3-hydroxy-phenyl)propionate; Hexanoate (n-C6:0); Taurine; Indole 3 acetaldehyde; L-Idonate; L-Isoleucine; Myo-Inositol; KDO(2)-lipid IV(A); Lactose; Maltoheptaose; Maltotetraose; D-Mannose 1-phosphate; Melibiose; Undecaprenyl diphosphate; NMN; UMP; Nitrate; Nitric oxide; Oxaloacetate; Octanoate (n-C8:0); Phenylacetic acid; O-Phospho-L-serine; Pyridoxamine; Pyridoxine; Sulfate; L-Valine; Raffinose; Ribitol; Spermidine; Urea; D-Ribose; Salmochelin-S4-Fe-III; Salmochelin-S4; Sulfur; Thymine; Trehalose; Undecaprenyl phosphate; Uracil; Xanthine.
Boundary reactions, cytosol, leaves the system: P-Cresol; 4-Hydroxy-benzyl alcohol; 5'-deoxyribose; Heme O; 4-hydroxy-5-methyl-3(2H)-furanone; Siroheme.